# RNA processing > organelle machinery > RNA modification > C-to-U RNA editing > PPR-type RNA editing factor activities > RNA editing factor (OTP90)

Organism: Gossypium hirsutum
Source: MapMan bin assignment (PLAZA 5.0)

Genes assigned to this bin (2):
- Gohir.A08G225800
- Gohir.D08G246200

Identifier: 16.11.3.3.4.57
Parent bin: RNA processing > organelle machinery > RNA modification > C-to-U RNA editing > PPR-type RNA editing factor activities
